# Ether lipid metabolism - Danio aesculapii (panther danio)
KEGG pathway daes00565
Organism: Danio aesculapii (panther danio) (Eukaryotes > Animals > Fishes > Cypriniformes)
Projected from a reference pathway through KEGG orthologs, so not all of it need apply to this organism.
Only part of this genome's gene assignments is listed here.
Class: Metabolism > Lipid metabolism

Reactions:
* 1-(1-Alkenyl)-sn-glycero-3-phosphocholine => sn-Glycero-3-phosphocholine. 1-(1-Alkenyl)-sn-glycero-3-phosphocholine + H2O <=> Aldehyde + sn-Glycero-3-phosphocholine (R02745, EC 3.3.2.2). Catalysed by alkenylglycerophosphocholine hydrolase: 130219000, tmem86a (130219424), tmem86b (130220958).
* sn-Glycero-3-phosphoethanolamine => 1-(1-Alkenyl)-sn-glycero-3-phosphoethanolamine. 1-(1-Alkenyl)-sn-glycero-3-phosphoethanolamine + H2O <=> Aldehyde + sn-Glycero-3-phosphoethanolamine (R03415, EC 3.3.2.2). Catalysed by alkenylglycerophosphocholine hydrolase: 130219000, tmem86a, tmem86b.
* 1-(1-Alkenyl)-sn-glycero-3-phosphoethanolamine => O-1-Alk-1-enyl-2-acyl-sn-glycero-3-phosphoethanolamine. Acyl-CoA + 1-(1-Alkenyl)-sn-glycero-3-phosphoethanolamine <=> CoA + O-1-Alk-1-enyl-2-acyl-sn-glycero-3-phosphoethanolamine (R04413, EC 2.3.1.121). Catalysed by lysophospholipid acyltransferase: lpcat4 (130231522).
* O-1-Alk-1-enyl-2-acyl-sn-glycero-3-phosphoethanolamine => 1-(1-Alkenyl)-sn-glycero-3-phosphoethanolamine. O-1-Alk-1-enyl-2-acyl-sn-glycero-3-phosphoethanolamine + H2O <=> 1-(1-Alkenyl)-sn-glycero-3-phosphoethanolamine + Carboxylate (R07379, EC 3.1.1.4). Catalysed by secretory phospholipase A2: pla2g10 (130219335), 130233330, pla2g3 (130236471), pla2g12b (130239528); phospholipase B1, membrane-associated: plb1 (130244859); cytosolic phospholipase A2: zgc:101699 (130228779), si:ch73-55i23.1 (130228780), pla2g4cl1 (130229896), pla2g4aa (130242507), pla2g4f.1 (130244438), pla2g4f.2 (130244439), pla2g4ab (130247872); calcium-independent phospholipase A2: pla2g6 (130215947).
* 1-(1-Alkenyl)-sn-glycero-3-phosphoethanolamine => 1-(1-Alkenyl)-sn-glycerol. 1-(1-Alkenyl)-sn-glycero-3-phosphoethanolamine + H2O <=> 1-(1-Alkenyl)-sn-glycerol + Ethanolamine phosphate (R07380, EC 3.1.4.-). Catalysed by ectonucleotide pyrophosphatase/phosphodiesterase family member 6: enpp6 (130240947).
* 1-(1-Alkenyl)-sn-glycero-3-phosphoethanolamine => 1-(1-Alkenyl)-sn-glycero-3-phosphate. 1-(1-Alkenyl)-sn-glycero-3-phosphoethanolamine + H2O <=> 1-(1-Alkenyl)-sn-glycero-3-phosphate + Ethanolamine (R07388, EC 3.1.4.39). Catalysed by ectonucleotide pyrophosphatase/phosphodiesterase family member 2: enpp2 (130242828), enpp2l (130246242); lysophospholipase D: gdpd3a (130221151), gdpd3b (130238202), gdpd1 (130242191).
* O-1-Alk-1-enyl-2-acyl-sn-glycero-3-phosphoethanolamine <=> 1-Alkenyl-2-acylglycerol. O-1-Alk-1-enyl-2-acyl-sn-glycero-3-phosphoethanolamine + CMP <=> 1-Alkenyl-2-acylglycerol + CDP-ethanolamine (R07384, EC 2.7.8.1). Catalysed by choline/ethanolamine phosphotransferase: cept1b (130216448), cept1a (130234143).
* O-1-Alk-1-enyl-2-acyl-sn-glycero-3-phosphoethanolamine => 2-Acyl-1-(1-alkenyl)-sn-glycero-3-phosphate. O-1-Alk-1-enyl-2-acyl-sn-glycero-3-phosphoethanolamine + H2O <=> 2-Acyl-1-(1-alkenyl)-sn-glycero-3-phosphate + Ethanolamine (R07385, EC 3.1.4.4). Catalysed by phospholipase D1/2: pld1b (130218091), pld2 (130229490), si:ch211-168k14.2 (130235086), pld1a (130243716); phospholipase D3/4: pld3 (130245471).
* 1-Alkyl-2-acetyl-sn-glycerol => 2-Acetyl-1-alkyl-sn-glycero-3-phosphocholine. CDP-choline + 1-Alkyl-2-acetyl-sn-glycerol <=> CMP + 2-Acetyl-1-alkyl-sn-glycero-3-phosphocholine (R04321, EC 2.7.8.2). Catalysed by choline/ethanolamine phosphotransferase: cept1b, cept1a.
* 2-Acetyl-1-alkyl-sn-glycero-3-phosphocholine => 1-Organyl-2-lyso-sn-glycero-3-phosphocholine. 2-Acetyl-1-alkyl-sn-glycero-3-phosphocholine + H2O <=> 1-Organyl-2-lyso-sn-glycero-3-phosphocholine + Acetate (R04452, EC 3.1.1.47). Catalysed by platelet-activating factor acetylhydrolase IB subunit beta/gamma: pafah1b2 (130229503), pafah1b3 (130243381).
* 1-Organyl-2-lyso-sn-glycero-3-phosphocholine => 2-Acetyl-1-alkyl-sn-glycero-3-phosphocholine. Acetyl-CoA + 1-Organyl-2-lyso-sn-glycero-3-phosphocholine <=> CoA + 2-Acetyl-1-alkyl-sn-glycero-3-phosphocholine (R03437, EC 2.3.1.67). Catalysed by lysophospholipid acyltransferase: lpcat4.
* 1-Radyl-2-acyl-sn-glycero-3-phosphocholine => 1-Organyl-2-lyso-sn-glycero-3-phosphocholine. 1-Radyl-2-acyl-sn-glycero-3-phosphocholine + H2O <=> 1-Organyl-2-lyso-sn-glycero-3-phosphocholine + Carboxylate (R07387, EC 3.1.1.4). Catalysed by secretory phospholipase A2: pla2g10, 130233330, pla2g3, pla2g12b; phospholipase B1, membrane-associated: plb1; cytosolic phospholipase A2: zgc:101699, si:ch73-55i23.1, pla2g4cl1, pla2g4aa, pla2g4f.1, pla2g4f.2, pla2g4ab; calcium-independent phospholipase A2: pla2g6.
* 2-Acyl-1-alkyl-sn-glycero-3-phosphate => 1-Alkyl-2-acylglycerol. 2-Acyl-1-alkyl-sn-glycero-3-phosphate + H2O <=> 1-Alkyl-2-acylglycerol + Orthophosphate (R04162, EC 3.1.3.4). Catalysed by phospholipid phosphatase: plpp3 (130213675), plpp2a (130213921), plpp2b (130216283), ppap2d (130221644), plpp1b (130233939), plpp1a (130236302).
* 1-Alkyl-2-acylglycerol => 1-Alkyl-2-acylglycerophosphoethanolamine. CDP-ethanolamine + 1-Alkyl-2-acylglycerol <=> CMP + 1-Alkyl-2-acylglycerophosphoethanolamine (R06364, EC 2.7.8.1). Catalysed by choline/ethanolamine phosphotransferase: cept1b, cept1a.
* 1-Alkyl-2-acylglycerophosphoethanolamine => O-1-Alk-1-enyl-2-acyl-sn-glycero-3-phosphoethanolamine. 1-Alkyl-2-acylglycerophosphoethanolamine + 2 Ferrocytochrome b5 + Oxygen + 2 H+ <=> O-1-Alk-1-enyl-2-acyl-sn-glycero-3-phosphoethanolamine + 2 Ferricytochrome b5 + 2 H2O (R04571, EC 1.14.19.77). Catalysed by plasmanylethanolamine desaturase: peds1b (130233439), peds1a (130245711).
* 1-Alkyl-2-acylglycerol => 1-Radyl-2-acyl-sn-glycero-3-phosphocholine. 1-Alkyl-2-acylglycerol + CDP-choline <=> 1-Radyl-2-acyl-sn-glycero-3-phosphocholine + CMP (R07389, EC 2.7.8.2). Catalysed by choline/ethanolamine phosphotransferase: cept1b, cept1a.
* Galactosyl-1-alkyl-2-acylglycerol => Seminolipid. 3'-Phosphoadenylyl sulfate + Galactosyl-1-alkyl-2-acylglycerol <=> Adenosine 3',5'-bisphosphate + Seminolipid (R10805, EC 2.8.2.11). Catalysed by galactosylceramide sulfotransferase: gal3st1a (130228906), gal3st1b (130236182).
* Acylglycerone phosphate => O-Alkylglycerone phosphate. Acylglycerone phosphate + Long-chain alcohol <=> O-Alkylglycerone phosphate + Long-chain acid anion (R04311, EC 2.5.1.26). Catalysed by alkyldihydroxyacetonephosphate synthase: agps (130234577).
